Pathway: Monobactam biosynthesis - Hafnia alvei
KEGG pathway hav00261
Organism: Hafnia alvei (Prokaryotes > Bacteria > Enterobacteria > Hafnia)
The steps and any description are KEGG's general ones. This genome's genes are matched to them by orthology.
Only part of this genome's gene assignments is listed here.
Class: Metabolism > Biosynthesis of other secondary metabolites

## Reactions
- L-Aspartate => 4-Phospho-L-aspartate. ATP + L-Aspartate <=> ADP + 4-Phospho-L-aspartate (R00480, EC 2.7.2.4). Catalysed by aspartate kinase: AT03_02495; bifunctional aspartokinase / homoserine dehydrogenase 1: thrA (AT03_18595); bifunctional aspartokinase / homoserine dehydrogenase 2: metL (AT03_21445).
- Sulfate => Adenylyl sulfate. ATP + Sulfate <=> Diphosphate + Adenylyl sulfate (R00529, EC 2.7.7.4). Catalysed by sulfate adenylyltransferase subunit 1: cysN (AT03_17660).

## Other genes on the map
- AT03_20985: aspartate-semialdehyde dehydrogenase [K00133; EC 1.2.1.11]
